Protein ubiquitination in Globisporangium ultimum DAOM BR144

Class: Protein modification. Proteins placed by automatic annotation (unreviewed entries).

Other members. Genes: PYU1_G000060 (K3W519), PYU1_G000419 (K3W628), PYU1_G000678 (K3W6T7), PYU1_G001293 (K3W8K2), PYU1_G003160 (K3WDX6), PYU1_G004734 (K3WIF3), PYU1_G005198 (K3WJR7), PYU1_G005415 (K3WKD4), PYU1_G005746 (K3WLB5), PYU1_G007193 (K3WQG6), PYU1_G008375 (K3WTU5), PYU1_G009235 (K3WWA5), PYU1_G009434 (K3WWV4), PYU1_G009656 (K3WXH6), PYU1_G010627 (K3X0A1), PYU1_G011603 (K3X330), PYU1_G013365 (K3X845), PYU1_G013646 (K3X8X6)
